Phospholipid biosynthesis in Coprococcus comes FDAARGOS 1339

Genome GCF_016904155.1 (Clostridia); 6 of 8 orthologous groups present.

- PlsC, 1-acyl-sn-glycerol-3-phosphate acyltransferase (COG0204; EC 2.3.1.51): I6K69_RS08855 (WP_022221115.1, 244 aa), I6K69_RS10090 (WP_204576132.1, 240 aa)
  a 1-acyl-sn-glycero-3-phosphate + an acyl-CoA = a 1,2-diacyl-sn-glycero-3-phosphate + CoA
- CdsA, CDP-diglyceride synthetase (COG0575; EC 2.7.7.41): I6K69_RS00310 (WP_008372362.1, 265 aa)
  a 1,2-diacyl-sn-glycero-3-phosphate + CTP + H(+) = a CDP-1,2-diacyl-sn-glycerol + diphosphate
- Cls, Phosphatidylserine/phosphatidylglycerophosphate/cardiolipin synthase (COG1502; EC 2.7.8.8): I6K69_RS02230 (WP_204575967.1, 762 aa), I6K69_RS04215 (WP_008374777.1, 528 aa), I6K69_RS06430 (WP_204576083.1, 477 aa), I6K69_RS06445 (WP_008371607.1, 519 aa), I6K69_RS12190 (WP_173699235.1, 477 aa)
  a CDP-1,2-diacyl-sn-glycerol + L-serine = a 1,2-diacyl-sn-glycero-3-phospho-L-serine + CMP + H(+)
- Psd, Phosphatidylserine decarboxylase (COG0688; EC 4.1.1.65): I6K69_RS12890 (WP_204575784.1, 296 aa)
  a 1,2-diacyl-sn-glycero-3-phospho-L-serine + H(+) = a 1,2-diacyl-sn-glycero-3-phosphoethanolamine + CO2
- PgsA, Phosphatidylglycerophosphate synthase (COG0558; EC 2.7.8.5): I6K69_RS03315 (WP_008375140.1, 180 aa), I6K69_RS06410 (WP_008370184.1, 190 aa)
  a CDP-1,2-diacyl-sn-glycerol + sn-glycerol 3-phosphate = a 1,2-diacyl-sn-glycero-3-phospho-(1'-sn-glycero-3'-phosphate) + CMP + H(+)
- PgpB, Membrane-associated phospholipid phosphatase (COG0671; EC 3.1.3.27): I6K69_RS08470 (WP_008368795.1, 168 aa)
  a 1,2-diacyl-sn-glycero-3-phospho-(1'-sn-glycero-3'-phosphate) + H2O = a 1,2-diacyl-sn-glycero-3-phospho-(1'-sn-glycerol) + phosphate
Not found in this genome: PlsB (COG2937), PgpA (COG1267)
